Organism: Arabidopsis thaliana
Source: MapMan bin assignment (MapMan store resource 532)

Genes assigned to this bin (1):
- AT1G09230 (RNA-binding (RRM/RBD/RNP motifs) family protein)

MapMan bin: RNA processing > pre-RNA splicing > U12-type-intron-specific minor spliceosome > U11/U12 small nuclear ribonucleoprotein particle (snRNP) > protein factor (U11/U12-65K)
Identifier: 16.1.2.2.4
Parent bin: RNA processing > pre-RNA splicing > U12-type-intron-specific minor spliceosome > U11/U12 small nuclear ribonucleoprotein particle (snRNP)
